MapMan bin: Phytohormone action > strigolactone > biosynthesis > monooxygenase (MAX1)
Species: Miscanthus sinensis
Database: MapMan bin assignment (PLAZA 5.0)
Identifier: 11.9.1.4
Parent bin: Phytohormone action > strigolactone > biosynthesis

Genes assigned to this bin (7):
- Misin05G241800
- Misin05G241900
- Misin06G250200
- Misin06G250400
- Misin07G095700
- Misin08G076300
- Misin18G167300
